N(7)-methylguanine-tRNA biosynthesis in Mannheimia pernigra

Class: tRNA modification. Proteins placed by automatic annotation (unreviewed entries).

Member: tRNA (guanine(46)-N(7))-methyltransferase (EC 2.1.1.33). Genes: trmB (HV559_03620, A0A7D5E1Y2)
  guanosine(46) in tRNA + S-adenosyl-L-methionine = N(7)-methylguanosine(46) in tRNA + S-adenosyl-L-homocysteine [RHEA:42708]
